# Selenocompound metabolism - Roseinatronobacter bogoriensis subsp. barguzinensis
KEGG pathway rbg00450
Organism: Roseinatronobacter bogoriensis subsp. barguzinensis (Prokaryotes > Bacteria > Alphaproteobacteria > Roseinatronobacter)
Projected from a reference pathway through KEGG orthologs, so not all of it need apply to this organism.
Class: Metabolism > Metabolism of other amino acids

Reactions:
* L-Selenocysteine => L-Alanine + Hydrogen selenide. L-Selenocysteine + Reduced acceptor <=> Hydrogen selenide + L-Alanine + Acceptor (R03599, EC 4.4.1.16). Catalysed by cysteine desulfurase / selenocysteine lyase: BG454_10490.
* Hydrogen selenide => Selenophosphoric acid. ATP + Hydrogen selenide + H2O <=> AMP + Selenophosphoric acid + Orthophosphate (R03595, EC 2.7.9.3). Catalysed by selenide, water dikinase: selD (BG454_15735).
* Selenate => Adenylyl selenate. ATP + Selenate <=> Diphosphate + Adenylyl selenate (R04929, EC 2.7.7.4). Catalysed by bifunctional enzyme CysN/CysC: BG454_08040; sulfate adenylyltransferase subunit 2: BG454_08045.
* Se-Methyl-L-selenocysteine => Methaneselenol. Se-Methyl-L-selenocysteine + H2O <=> Pyruvate + Ammonia + Methaneselenol (R09366, EC 4.4.1.1). Catalysed by cystathionine gamma-lyase: BG454_08130.
* L-Selenocystathionine => Selenohomocysteine. L-Selenocystathionine + H2O <=> Selenohomocysteine + Ammonia + Pyruvate (R04941, EC 4.4.1.13). Catalysed by cysteine-S-conjugate beta-lyase: BG454_04220.
* Selenohomocysteine => L-Selenomethionine. Selenohomocysteine + 5-Methyltetrahydropteroyltri-L-glutamate <=> L-Selenomethionine + Tetrahydropteroyltri-L-glutamate (R09365, EC 2.1.1.13). Catalysed by 5-methyltetrahydrofolate--homocysteine methyltransferase: BG454_09235, BG454_11715.
* L-Selenomethionine => Methaneselenol. L-Selenomethionine + H2O <=> Methaneselenol + Ammonia + 2-Oxobutanoate (R04770, EC 4.4.1.1). Catalysed by cystathionine gamma-lyase: BG454_08130.
* L-Selenomethionine => Selenomethionyl-tRNA(Met). ATP + L-Selenomethionine + tRNA(Met) <=> AMP + Diphosphate + Selenomethionyl-tRNA(Met) (R04773, EC 6.1.1.10). Catalysed by methionyl-tRNA synthetase: BG454_09355.
* Selenite => Hydrogen selenide. Hydrogen selenide + 3 NADP+ + 3 H2O <=> Selenite + 3 NADPH + 5 H+ (R03596, EC 1.8.1.9). Catalysed by thioredoxin reductase (NADPH): trxB (BG454_14200).
* Methylselenic acid => Methaneselenol. 2 NADPH + 2 H+ + Methylselenic acid <=> 2 NADP+ + 2 H2O + Methaneselenol (R09372, EC 1.8.1.9). Catalysed by thioredoxin reductase (NADPH): trxB.
